A KEGG organism pathway
Organism: Phaeobacter inhibens DSM 17395 (Prokaryotes > Bacteria > Alphaproteobacteria > Phaeobacter)
Projected from a reference pathway through KEGG orthologs, so not all of it need apply to this organism.

## Genes
  arcA (PGA1_c16370): arginase ArcA [K01476; EC 3.5.3.1]
  PGA1_c03800: putative lysine/ornithine decarboxylase [K01581; EC 4.1.1.17]
  PGA1_c11650: putative lysine/ornithine decarboxylase [K01581; EC 4.1.1.17]
  petA (PGA1_c34000): ubiquinol-cytochrome c reductase iron-sulfur subunit [K00411; EC 7.1.1.8]

Name of this pathway: Efferocytosis - Phaeobacter inhibens DSM 17395
KEGG pathway pga04148
Class: Cellular Processes > Transport and catabolism
